# Fluorobenzoate degradation - Methylococcus sp. EFPC2
KEGG pathway meef00364
Organism: Methylococcus sp. EFPC2 (Prokaryotes > Bacteria > other Gammaproteobacteria > Methylococcus)
Genes are placed on KEGG's reference pathway by orthology. The organism may not use every step.
Only part of this genome's gene assignments is listed here.
Class: Metabolism > Xenobiotics biodegradation and metabolism

Reactions
  5-Fluoromuconolactone => 2-Maleylacetate. 5-Fluoromuconolactone + H2O <=> 2-Maleylacetate + Hydrofluoric acid (R08120, EC 3.1.1.45). Catalysed by carboxymethylenebutenolidase: JWZ97_14960.
  4-Fluoromuconolactone => 2-Maleylacetate. 4-Fluoromuconolactone + H2O <=> 2-Maleylacetate + Hydrofluoric acid (R08121, EC 3.1.1.45). Catalysed by carboxymethylenebutenolidase: JWZ97_14960.
